# Lysine degradation - Mucilaginibacter gotjawali
KEGG pathway mgot00310
Organism: Mucilaginibacter gotjawali (Prokaryotes > Bacteria > Bacteroidota > Mucilaginibacter)
Projected from a reference pathway through KEGG orthologs, so not all of it need apply to this organism.
Class: Metabolism > Amino acid metabolism

## Reactions
Glutaryl-CoA => Crotonoyl-CoA. Glutaryl-CoA + Electron-transferring flavoprotein <=> Crotonoyl-CoA + Reduced electron-transferring flavoprotein + CO2 (R02488, EC 1.3.8.6). Catalysed by glutaryl-CoA dehydrogenase: mmgC (MgSA37_02705).
Acetoacetyl-CoA => Acetyl-CoA. 2 Acetyl-CoA <=> CoA + Acetoacetyl-CoA (R00238, EC 2.3.1.9). Catalysed by acetyl-CoA C-acetyltransferase: thlA (MgSA37_02447).
L-2-Aminoadipate 6-semialdehyde <=> L-2-Aminoadipate (R13037). Catalysed by L-aminoadipate-semialdehyde dehydrogenase: aldHT (MgSA37_00446).
[Dihydrolipoyllysine-residue succinyltransferase] S-glutaryldihydrolipoyllysine => Glutaryl-CoA. Glutaryl-CoA + Enzyme N6-(dihydrolipoyl)lysine <=> CoA + [Dihydrolipoyllysine-residue succinyltransferase] S-glutaryldihydrolipoyllysine (R02571, EC 2.3.1.61). Catalysed by 2-oxoglutarate dehydrogenase E2 component (dihydrolipoamide succinyltransferase): aceF (MgSA37_02985).
Enzyme N6-(dihydrolipoyl)lysine => Enzyme N6-(lipoyl)lysine. Enzyme N6-(dihydrolipoyl)lysine + NAD+ <=> Enzyme N6-(lipoyl)lysine + NADH + H+ (R07618, EC 1.8.1.4). Catalysed by dihydrolipoyl dehydrogenase: lpd (MgSA37_01859).
